Organism: Teichococcus rhizosphaerae. Proteins placed by automatic annotation (unreviewed entries).

Sub-pathway: ADP-L-glycero-beta-D-manno-heptose from D-glycero-beta-D-manno-heptose 7-phosphate
Step 1 of 4: D-glycero-beta-D-manno-heptose-7-phosphate kinase (EC 2.7.1.167); D-glycero-beta-D-manno-heptose 1-phosphate adenylyltransferase (EC 2.7.7.70). Genes: hldE (CR162_05435, A0A2C7ADB8)
  D-glycero-beta-D-manno-heptose 7-phosphate + ATP = D-glycero-beta-D-manno-heptose 1,7-bisphosphate + ADP + H(+) [RHEA:27473]
  D-glycero-beta-D-manno-heptose 1-phosphate + ATP + H(+) = ADP-D-glycero-beta-D-manno-heptose + diphosphate [RHEA:27465]
Step 4 of 4: ADP-glyceromanno-heptose 6-epimerase (EC 5.1.3.20). Genes: rfaD (CR162_11030, A0A2C7A4G6)
  ADP-D-glycero-beta-D-manno-heptose = ADP-L-glycero-beta-D-manno-heptose [RHEA:17577]

Pathway: ADP-L-glycero-beta-D-manno-heptose biosynthesis (nucleotide-sugar biosynthesis) in Teichococcus rhizosphaerae.
